# Protein biosynthesis > organelle machinery > translation elongation > elongation factor (EF-Ts)

Organism: Elaeis guineensis
Source: MapMan bin assignment (PLAZA 5.0)

Genes assigned to this bin (4):
p5.00_sc00020_p0216, p5.00_sc00020_p0217, p5.00_sc00035_p0101, p5.00_sc00096_p0091

Identifier: 17.7.4.2
Parent bin: Protein biosynthesis > organelle machinery > translation elongation
